Pathway: Glutathione metabolism - Butyricimonas faecihominis
KEGG pathway bfh00480
Organism: Butyricimonas faecihominis (Prokaryotes > Bacteria > Bacteroidota > Butyricimonas)
Projected from a reference pathway through KEGG orthologs, so not all of it need apply to this organism.
Class: Metabolism > Metabolism of other amino acids

[Reactions]
Cys-Gly => Glycine + L-Cysteine. Cys-Gly + H2O <=> L-Cysteine + Glycine (R00899, EC 3.4.11.2, 3.4.13.-). Catalysed by aminopeptidase N: F1611_14925; dipeptidase D: F1611_03030, F1611_06525.
R-S-Cysteinylglycine => S-Substituted L-cysteine + Glycine. R-S-Cysteinylglycine + H2O <=> S-Substituted L-cysteine + Glycine (R04951, EC 3.4.11.2, 3.4.13.-). Catalysed by aminopeptidase N: F1611_14925; dipeptidase D: F1611_03030, F1611_06525.
NADP+ => NADPH. 6-Phospho-D-gluconate + NADP+ <=> D-Ribulose 5-phosphate + CO2 + NADPH + H+ (R01528, EC 1.1.1.44). Catalysed by 6-phosphogluconate dehydrogenase: gnd (F1611_12210).
NADP+ => NADPH. beta-D-Glucose 6-phosphate + NADP+ <=> D-Glucono-1,5-lactone 6-phosphate + NADPH + H+ (R02736, EC 1.1.1.363, 1.1.1.49). Catalysed by glucose-6-phosphate 1-dehydrogenase: zwf (F1611_12205).

[Other genes on the map]
[EC:3.4.13.-]
